# C5-Branched dibasic acid metabolism - Bacteroides xylanisolvens
KEGG pathway bxy00660
Organism: Bacteroides xylanisolvens (Prokaryotes > Bacteria > Bacteroidota > Bacteroides)
Genes are placed on KEGG's reference pathway by orthology. The organism may not use every step.
Class: Metabolism > Carbohydrate metabolism

Isoleucine biosynthesis, pyruvate => 2-oxobutanoate (module M00535, complete in this genome)
1. Pyruvate => (R)-2-Methylmalate. Acetyl-CoA + Pyruvate + H2O <=> (R)-2-Methylmalate + CoA (R07399, EC 2.3.3.21). Catalysed by (R)-citramalate synthase: BXY_15010.
2. (R)-2-Methylmalate <=> 2-Methylmaleate. (R)-2-Methylmalate <=> 2-Methylmaleate + H2O (R03896, EC 4.2.1.35). Catalysed by 3-isopropylmalate/(R)-2-methylmalate dehydratase large subunit: BXY_15030; 3-isopropylmalate/(R)-2-methylmalate dehydratase small subunit: BXY_15020.
3. 2-Methylmaleate <=> D-erythro-3-Methylmalate. 2-Methylmaleate + H2O <=> D-erythro-3-Methylmalate (R03898, EC 4.2.1.35). Catalysed by 3-isopropylmalate/(R)-2-methylmalate dehydratase large subunit: BXY_15030; 3-isopropylmalate/(R)-2-methylmalate dehydratase small subunit: BXY_15020.
4. D-erythro-3-Methylmalate <=> 2-Oxobutanoate. 2-Oxobutanoate + CO2 + NADH + H+ <=> D-erythro-3-Methylmalate + NAD+ (R00994, EC 1.1.1.85). Catalysed by 3-isopropylmalate dehydrogenase: BXY_15000.

Further reactions
  Pyruvate => (S)-2-Acetolactate. (S)-2-Acetolactate + CO2 <=> 2 Pyruvate (R00226, EC 2.2.1.6). Catalysed by acetolactate synthase I/II/III large subunit: BXY_12250; acetolactate synthase I/III small subunit: BXY_12260.
  Itaconate <=> Itaconyl-CoA. ATP + Itaconate + CoA <=> ADP + Orthophosphate + Itaconyl-CoA (R02404, EC 6.2.1.5). Catalysed by succinyl-CoA synthetase alpha subunit: BXY_06130; succinyl-CoA synthetase beta subunit: BXY_06120.

Modules complete in this genome
  Isoleucine biosynthesis, pyruvate => 2-oxobutanoate (M00535)
